One subsystem of 49283.16 (emmamglass/ProbioticsAndWomensHealth), a genome-scale metabolic model of Paenibacillus thiaminolyticus: 15 reactions and 21 genes.
The model file names no subsystems; reactions are grouped by the subsystem or pathway that their identifiers have in BiGG, VMH, KEGG or MetaCyc, so a group may be only a fragment of its pathway.
Gene identifiers with a prefix, such as anx:ACH33_05755, appear to be sequence matches in KEGG and can belong to other species.

1. 4-imidazolone-5-propanoate amidohydrolase, EC 3.5.2.7
   4-Imidazolone-5-propanoate + H2O => N-Formimino-L-glutamate  (cytosol)
   Genes: anx:ACH33_05755

2. Imidazole acetaldehyde:NAD+ oxidoreductase, EC 1.2.1.3
   Imidazole acetaldehyde + H2O + NAD <=> 4-Imidazoleacetate + NADH + 2 H+  (cytosol)
   Genes: pjd:Pjdr2_5985 or sld:T261_0279 or beo:BEH_02420

3. 4,5-Dihydro-4-oxo-5-imidazolepropanoate hydro-lyase, EC 4.2.1.49
   4-Imidazolone-5-propanoate <=> H2O + Urocanate  (cytosol)
   Genes: lfb:C1X05_15105

4. Phosphoribosyladenosine Triphosphate:Pyrophosphate Phosphoribosyltransferase, EC 2.4.2.17
   ATP + PRPP => PPi + H+ + Phosphoribosyl-ATP  (cytosol)
   Genes: pswu:SY83_11735 or ppeo:ABE82_00855

5. Phosphoribosyl-Atp Pyrophosphatase, EC 3.6.1.31
   Phosphoribosyl-ATP + H2O => Phosphoribosyl-AMP + PPi + 2 H+  (cytosol)
   Genes: pxl:BS614_03820

6. 1-(5-phospho-D-ribosyl)-AMP 1,6-hydrolase, EC 3.5.4.19
   H2O + Phosphoribosyl-AMP <=> phosphoribosylformiminoaicar-phosphate  (cytosol)
   Genes: pxl:BS614_03820

7. 1-(5-Phosphoribosyl)-5-[(5-Phosphoribosylamino)Methylideneamino]Imidazole-4-Carboxamide Ketol-Isomerase, EC 5.3.1.16
   phosphoribosylformiminoaicar-phosphate <=> phosphoribulosylformimino-AICAR-phosphate  (cytosol)
   Genes: pchi:PC41400_03460

8. GLUTAMIDOTRANS-RXN, EC 2.4.2.-, 4.1.3.-, 4.3.2.10
   phosphoribulosylformimino-AICAR-phosphate + L-Glutamine => L-Glutamate + H+ + D-erythro-imidazol-glycerol-phosphate + AICAR  (cytosol)
   Genes: pow:IJ21_01760 or pyg:AWM70_18265

9. 5-Amino-2-oxopentanoate:2-oxoglutarate aminotransferase, EC 2.6.1.9
   imidazole acetol-phosphate + L-Glutamate <=> L-histidinol-phosphate + 2-Oxoglutarate  (cytosol)
   Genes: cohn:KCTCHS21_31500 or cohn:KCTCHS21_26110 or pjd:Pjdr2_5865 or anx:ACH33_17785

10. HISTIDPHOS-RXN, EC 3.1.3.15
   H2O + L-histidinol-phosphate => L-Histidinol + Phosphate  (cytosol)
   Genes: plen:EIM92_21255

11. Histidinol dehydrogenase, EC 1.1.1.23
   NAD + L-Histidinol <=> NADH + H+ + L-Histidinal  (cytosol)
   Genes: paej:H70737_00850

12. Histidinal dehydrogenase, EC 1.1.1.23
   L-Histidinal + H2O + NAD <=> NADH + 2 H+ + L-Histidine  (cytosol)
   Genes: paej:H70737_00850

13. L-Histidine Ammonia-Lyase (Urocanate-Forming), EC 4.3.1.3
   L-Histidine => Urocanate + NH3  (cytosol)
   Genes: paen:P40081_06250

14. N-Formimino-L-glutamate formiminohydrolase, EC 3.5.3.8
   Formamide + L-Glutamate => N-Formimino-L-glutamate + H2O  (cytosol)
   Genes: brw:GOP56_03505 or bfm:BP422_15285

15. D-erythro-1-(Imidazol-4-yl)glycerol 3-phosphate hydro-lyase, EC 4.2.1.19
   D-erythro-imidazol-glycerol-phosphate => H2O + imidazole acetol-phosphate  (cytosol)
   Genes: pow:IJ21_01790

Subsystem: Histidine metabolism